Lipoprotein biosynthesis (signal peptide cleavage) in Clostridium isatidis

Class: Protein modification. Proteins placed by automatic annotation (unreviewed entries).

Other members. Genes: lspA (BEN51_00685, A0A343J964)
